Galactose metabolism in Alkalidesulfovibrio alkalitolerans DSM 16529

Class: Carbohydrate metabolism. Proteins placed by automatic annotation (unreviewed entries).

Member: UDP-glucose 4-epimerase (EC 5.1.3.2). Genes: dsat_1966 (S7TG83)
  UDP-alpha-D-glucose = UDP-alpha-D-galactose [RHEA:22168]
